Organism: Pseudoalteromonas amylolytica. Proteins placed by automatic annotation (unreviewed entries).

Sub-pathway: phosphatidylglycerol from CDP-diacylglycerol
Step 2 of 2: phosphatidylglycerophosphatase (EC 3.1.3.27). Genes: BET10_20925 (A0A1S1MQS4)
  a 1,2-diacyl-sn-glycero-3-phospho-(1'-sn-glycero-3'-phosphate) + H2O = a 1,2-diacyl-sn-glycero-3-phospho-(1'-sn-glycerol) + phosphate [RHEA:33751]

Pathway: phosphatidylglycerol biosynthesis (phospholipid metabolism) in Pseudoalteromonas amylolytica.
